One subsystem of AGORA2 Prevotella loescheii DSM 19665, a genome-scale metabolic model of Prevotella loescheii DSM 19665, version 2.01: 10 reactions and 7 genes.
Reactions are grouped by the subsystem they have in other AGORA2 strains.

1. Cobinamide adenyltransferase, EC 2.5.1.17
   ATP + Cobinamide + H+ <=> Adenosyl cobinamide + triphosphate(5-)  (cytoplasm)
   Genes: g.29664.CDS.415

2. Adenosyl cobinamide kinase, EC 2.7.1.156
   Adenosyl cobinamide + ATP => Adenosyl cobinamide phosphate + ADP + H+  (cytoplasm)
   Genes: g.29664.CDS.2198

3. Adenosyl cobinamide phosphate guanyltransferase, EC 2.7.1.156
   Adenosyl cobinamide phosphate + GTP + H+ => Adenosine-GDP-cobinamide + Diphosphate  (cytoplasm)
   Genes: 1122985.3.peg.2357

4. Adenosylcobalamin 5-phosphate synthase, EC 3.1.3.73
   Adenosine-GDP-cobinamide + N1-(alpha-D-ribosyl)-5,6-dimethylbenzimidazole => Adenosylcobalamin + GMP + H+  (cytoplasm)
   Genes: 1122985.3.peg.2355

5. Adenosyl cobinamide kinase (GTP), EC 2.7.1.156
   Adenosyl cobinamide + GTP => Adenosyl cobinamide phosphate + GDP + H+  (cytoplasm)
   Genes: g.29664.CDS.2198

6. precorrin-8X methylmutase, EC 5.4.1.2
   cobalt-precorrin 8 <=> Cobyrinate  (cytoplasm)
   Genes: g.29664.CDS.2129

7. cob(II)yrinic acid a,c-diamide reductase, EC 1.16.8.1
   2 Cob(II)yrinate a,c diamide + NADH => 2 Cob(I)yrinate a,c diamide + H+ + NAD+  (cytoplasm)
   Genes: 1122985.3.peg.443

8. cob(I)yrinic acid a,c-diamide adenosyltransferase, EC 2.5.1.17
   ATP + Cob(I)yrinate a,c diamide + H+ => Adenosyl cobyrinate diamide + triphosphate(5-)  (cytoplasm)
   Genes: 1122985.3.peg.443

9. precorrin-8X methylmutase, EC 5.4.1.2
   H+ + Precorrin 8 => Hydrogenobyrinate  (cytoplasm)
   Genes: g.29664.CDS.2129

10. alpha-ribazole 5-phosphate phosphatase, EC 3.1.3.-
   N1-(5-Phospho-alpha-D-ribosyl)-5,6-dimethylbenzimidazole + H2O => phosphate + N1-(alpha-D-ribosyl)-5,6-dimethylbenzimidazole  (cytoplasm)
   Genes: g.29664.CDS.2346

Genes: 1122985.3.peg.2357, g.29664.CDS.2198, 1122985.3.peg.2355, g.29664.CDS.415, g.29664.CDS.2129, 1122985.3.peg.443, g.29664.CDS.2346

Subsystem: Vitamin B12 metabolism